Peptide metabolism in Paeniclostridium sordellii R26833
Subsystem of AGORA2 Paeniclostridium sordellii R26833, a genome-scale metabolic model of Paeniclostridium sordellii R26833, version 2.01. It holds 18 reactions and 7 genes.
Reactions are grouped by the subsystem they have in other AGORA2 strains.

1. Hydrolysis of L-alanyl-L-aspartate, EC 3.4.11.23
   L-alanyl-L-aspartate + Water <-> L-alanine + L-aspartate  (cytoplasm)
   Genes: Paeniclostridium_sordellii_R26833__.RAST.CDS.1069 or Paeniclostridium_sordellii_R26833__.RAST.CDS.2630 or Paeniclostridium_sordellii_R26833__.RAST.CDS.809 or Paeniclostridium_sordellii_R26833__.RAST.CDS.2249 or Paeniclostridium_sordellii_R26833__.RAST.CDS.1422 or Paeniclostridium_sordellii_R26833__.RAST.CDS.3079 or Paeniclostridium_sordellii_R26833__.RAST.CDS.567
   MetaNetX MNXR63966

2. Hydrolysis of L-alanyl-L-glutamine, EC 3.4.11.23
   L-alanyl-L-glutamine + Water <-> L-alanine + L-glutamine  (cytoplasm)
   Genes: Paeniclostridium_sordellii_R26833__.RAST.CDS.2630 or Paeniclostridium_sordellii_R26833__.RAST.CDS.1069 or Paeniclostridium_sordellii_R26833__.RAST.CDS.809 or Paeniclostridium_sordellii_R26833__.RAST.CDS.2249 or Paeniclostridium_sordellii_R26833__.RAST.CDS.1422 or Paeniclostridium_sordellii_R26833__.RAST.CDS.3079 or Paeniclostridium_sordellii_R26833__.RAST.CDS.567
   MetaNetX MNXR63967

3. Hydrolysis of L-alanyl-L-glutamate, EC 3.4.11.23
   L-alanyl-L-glutamate + Water <-> L-alanine + L-glutamate  (cytoplasm)
   Genes: Paeniclostridium_sordellii_R26833__.RAST.CDS.1069 or Paeniclostridium_sordellii_R26833__.RAST.CDS.2630 or Paeniclostridium_sordellii_R26833__.RAST.CDS.2249 or Paeniclostridium_sordellii_R26833__.RAST.CDS.1422 or Paeniclostridium_sordellii_R26833__.RAST.CDS.809 or Paeniclostridium_sordellii_R26833__.RAST.CDS.3079 or Paeniclostridium_sordellii_R26833__.RAST.CDS.567
   MetaNetX MNXR46338

4. Hydrolysis of L-alanylglycine, EC 3.4.11.23
   L-alanylglycine + Water <-> L-alanine + Glycine  (cytoplasm)
   Genes: Paeniclostridium_sordellii_R26833__.RAST.CDS.1069 or Paeniclostridium_sordellii_R26833__.RAST.CDS.2630 or Paeniclostridium_sordellii_R26833__.RAST.CDS.2249 or Paeniclostridium_sordellii_R26833__.RAST.CDS.1422 or Paeniclostridium_sordellii_R26833__.RAST.CDS.809 or Paeniclostridium_sordellii_R26833__.RAST.CDS.3079 or Paeniclostridium_sordellii_R26833__.RAST.CDS.567
   MetaNetX MNXR63968

5. Hydrolysis of L-alanyl-L-histidine, EC 3.4.11.23
   L-alanyl-L-histidine + Water <-> L-alanine + L-histidine  (cytoplasm)
   Genes: Paeniclostridium_sordellii_R26833__.RAST.CDS.2630 or Paeniclostridium_sordellii_R26833__.RAST.CDS.1069 or Paeniclostridium_sordellii_R26833__.RAST.CDS.809 or Paeniclostridium_sordellii_R26833__.RAST.CDS.2249 or Paeniclostridium_sordellii_R26833__.RAST.CDS.1422 or Paeniclostridium_sordellii_R26833__.RAST.CDS.3079 or Paeniclostridium_sordellii_R26833__.RAST.CDS.567
   MetaNetX MNXR63969

6. Hydrolysis of L-alanyl-L-leucine, EC 3.4.11.23
   L-alanyl-L-leucine + Water <-> L-alanine + L-leucine  (cytoplasm)
   Genes: Paeniclostridium_sordellii_R26833__.RAST.CDS.2630 or Paeniclostridium_sordellii_R26833__.RAST.CDS.1069 or Paeniclostridium_sordellii_R26833__.RAST.CDS.2249 or Paeniclostridium_sordellii_R26833__.RAST.CDS.1422 or Paeniclostridium_sordellii_R26833__.RAST.CDS.809 or Paeniclostridium_sordellii_R26833__.RAST.CDS.3079 or Paeniclostridium_sordellii_R26833__.RAST.CDS.567
   MetaNetX MNXR14387

7. Hydrolysis of L-alanyl-L-threonine, EC 3.4.11.23
   L-alanyl-L-threonine + Water <-> L-alanine + L-threonine  (cytoplasm)
   Genes: Paeniclostridium_sordellii_R26833__.RAST.CDS.1069 or Paeniclostridium_sordellii_R26833__.RAST.CDS.2630 or Paeniclostridium_sordellii_R26833__.RAST.CDS.2249 or Paeniclostridium_sordellii_R26833__.RAST.CDS.1422 or Paeniclostridium_sordellii_R26833__.RAST.CDS.809 or Paeniclostridium_sordellii_R26833__.RAST.CDS.3079 or Paeniclostridium_sordellii_R26833__.RAST.CDS.567
   MetaNetX MNXR80879

8. Hydrolysis of L-methionyl-L-alanine, EC 3.4.11.23
   Water + L-methionyl-L-alanine <-> L-alanine + L-methionine  (cytoplasm)
   Genes: Paeniclostridium_sordellii_R26833__.RAST.CDS.1069 or Paeniclostridium_sordellii_R26833__.RAST.CDS.2630 or Paeniclostridium_sordellii_R26833__.RAST.CDS.809 or Paeniclostridium_sordellii_R26833__.RAST.CDS.1422 or Paeniclostridium_sordellii_R26833__.RAST.CDS.2249 or Paeniclostridium_sordellii_R26833__.RAST.CDS.3079 or Paeniclostridium_sordellii_R26833__.RAST.CDS.567
   MetaNetX MNXR80876

9. Hydrolysis of Glycyl-L-methionine, EC 3.4.11.23
   Glycyl-L-methionine + Water <-> Glycine + L-methionine  (cytoplasm)
   Genes: Paeniclostridium_sordellii_R26833__.RAST.CDS.2630 or Paeniclostridium_sordellii_R26833__.RAST.CDS.1069 or Paeniclostridium_sordellii_R26833__.RAST.CDS.809 or Paeniclostridium_sordellii_R26833__.RAST.CDS.1422 or Paeniclostridium_sordellii_R26833__.RAST.CDS.2249 or Paeniclostridium_sordellii_R26833__.RAST.CDS.3079 or Paeniclostridium_sordellii_R26833__.RAST.CDS.567
   MetaNetX MNXR63965

10. Hydrolysis of Glycyl-L-asparagine, EC 3.4.11.23
   Glycyl-L-asparagine + Water <-> L-asparagine + Glycine  (cytoplasm)
   Genes: Paeniclostridium_sordellii_R26833__.RAST.CDS.2630 or Paeniclostridium_sordellii_R26833__.RAST.CDS.1069 or Paeniclostridium_sordellii_R26833__.RAST.CDS.1422 or Paeniclostridium_sordellii_R26833__.RAST.CDS.2249 or Paeniclostridium_sordellii_R26833__.RAST.CDS.809 or Paeniclostridium_sordellii_R26833__.RAST.CDS.3079 or Paeniclostridium_sordellii_R26833__.RAST.CDS.567
   MetaNetX MNXR63971

11. Hydrolysis of Glycyl-L-aspartate, EC 3.4.11.23
   Glycyl-L-aspartate + Water <-> L-aspartate + Glycine  (cytoplasm)
   Genes: Paeniclostridium_sordellii_R26833__.RAST.CDS.1069 or Paeniclostridium_sordellii_R26833__.RAST.CDS.2630 or Paeniclostridium_sordellii_R26833__.RAST.CDS.809 or Paeniclostridium_sordellii_R26833__.RAST.CDS.1422 or Paeniclostridium_sordellii_R26833__.RAST.CDS.2249 or Paeniclostridium_sordellii_R26833__.RAST.CDS.3079 or Paeniclostridium_sordellii_R26833__.RAST.CDS.567
   MetaNetX MNXR63975

12. Hydrolysis of Glycyl-L-glutamine, EC 3.4.11.23
   Glycyl-L-glutamine + Water <-> L-glutamine + Glycine  (cytoplasm)
   Genes: Paeniclostridium_sordellii_R26833__.RAST.CDS.2630 or Paeniclostridium_sordellii_R26833__.RAST.CDS.1069 or Paeniclostridium_sordellii_R26833__.RAST.CDS.809 or Paeniclostridium_sordellii_R26833__.RAST.CDS.1422 or Paeniclostridium_sordellii_R26833__.RAST.CDS.2249 or Paeniclostridium_sordellii_R26833__.RAST.CDS.3079 or Paeniclostridium_sordellii_R26833__.RAST.CDS.567
   MetaNetX MNXR63972

13. Hydrolysis of Glycyl-L-glutamate, EC 3.4.11.23
   Glycyl-L-glutamate + Water <-> L-glutamate + Glycine  (cytoplasm)
   Genes: Paeniclostridium_sordellii_R26833__.RAST.CDS.2630 or Paeniclostridium_sordellii_R26833__.RAST.CDS.1069 or Paeniclostridium_sordellii_R26833__.RAST.CDS.2249 or Paeniclostridium_sordellii_R26833__.RAST.CDS.1422 or Paeniclostridium_sordellii_R26833__.RAST.CDS.809 or Paeniclostridium_sordellii_R26833__.RAST.CDS.3079 or Paeniclostridium_sordellii_R26833__.RAST.CDS.567
   MetaNetX MNXR63973

14. Hydrolysis of Glycylleucine, EC 3.4.11.2
   Glycylleucine + Water <-> Glycine + L-leucine  (cytoplasm)
   Genes: Paeniclostridium_sordellii_R26833__.RAST.CDS.2630 or Paeniclostridium_sordellii_R26833__.RAST.CDS.1069 or Paeniclostridium_sordellii_R26833__.RAST.CDS.809 or Paeniclostridium_sordellii_R26833__.RAST.CDS.2249 or Paeniclostridium_sordellii_R26833__.RAST.CDS.1422 or Paeniclostridium_sordellii_R26833__.RAST.CDS.3079 or Paeniclostridium_sordellii_R26833__.RAST.CDS.567
   MetaNetX MNXR100349

15. Hydrolysis of Glycylphenylalanine, EC 3.4.11.2
   Glycylphenylalanine + Water <-> Glycine + L-phenylalanine  (cytoplasm)
   Genes: Paeniclostridium_sordellii_R26833__.RAST.CDS.2630 or Paeniclostridium_sordellii_R26833__.RAST.CDS.1069 or Paeniclostridium_sordellii_R26833__.RAST.CDS.809 or Paeniclostridium_sordellii_R26833__.RAST.CDS.1422 or Paeniclostridium_sordellii_R26833__.RAST.CDS.2249 or Paeniclostridium_sordellii_R26833__.RAST.CDS.3079 or Paeniclostridium_sordellii_R26833__.RAST.CDS.567
   MetaNetX MNXR100357

16. Hydrolysis of Prolylglycine, EC 3.4.13.18
   Glycylproline + Water <-> Glycine + L-proline  (cytoplasm)
   Genes: Paeniclostridium_sordellii_R26833__.RAST.CDS.2630 or Paeniclostridium_sordellii_R26833__.RAST.CDS.1069 or Paeniclostridium_sordellii_R26833__.RAST.CDS.809 or Paeniclostridium_sordellii_R26833__.RAST.CDS.2249 or Paeniclostridium_sordellii_R26833__.RAST.CDS.1422 or Paeniclostridium_sordellii_R26833__.RAST.CDS.3079 or Paeniclostridium_sordellii_R26833__.RAST.CDS.567
   MetaNetX MNXR100360

17. Hydrolysis of Glycyl-L-tyrosine, EC 3.4.11.23
   Glycyl-L-tyrosine + Water <-> Glycine + L-tyrosine  (cytoplasm)
   Genes: Paeniclostridium_sordellii_R26833__.RAST.CDS.1069 or Paeniclostridium_sordellii_R26833__.RAST.CDS.2630 or Paeniclostridium_sordellii_R26833__.RAST.CDS.1422 or Paeniclostridium_sordellii_R26833__.RAST.CDS.2249 or Paeniclostridium_sordellii_R26833__.RAST.CDS.809 or Paeniclostridium_sordellii_R26833__.RAST.CDS.3079 or Paeniclostridium_sordellii_R26833__.RAST.CDS.567
   MetaNetX MNXR29607

18. Gly-Cys aminopeptidase
   Gly-Cys + Water -> L-cysteine + Glycine  (cytoplasm)
   Genes: Paeniclostridium_sordellii_R26833__.RAST.CDS.2630 or Paeniclostridium_sordellii_R26833__.RAST.CDS.1069 or Paeniclostridium_sordellii_R26833__.RAST.CDS.1422 or Paeniclostridium_sordellii_R26833__.RAST.CDS.2249 or Paeniclostridium_sordellii_R26833__.RAST.CDS.809 or Paeniclostridium_sordellii_R26833__.RAST.CDS.3079 or Paeniclostridium_sordellii_R26833__.RAST.CDS.567
   MetaNetX MNXR29604

Genes: Paeniclostridium_sordellii_R26833__.RAST.CDS.1069, Paeniclostridium_sordellii_R26833__.RAST.CDS.2630, Paeniclostridium_sordellii_R26833__.RAST.CDS.809, Paeniclostridium_sordellii_R26833__.RAST.CDS.2249, Paeniclostridium_sordellii_R26833__.RAST.CDS.1422, Paeniclostridium_sordellii_R26833__.RAST.CDS.3079, Paeniclostridium_sordellii_R26833__.RAST.CDS.567